5-deoxystrigol biosynthesis

Organism: Triticum urartu
Source: WheataCyc enzyme list, placed on PMN pathways by enzyme name (computationally predicted pathway/genome database)

Identifier: PWY-7101
Pathway class: Plant Hormone Biosynthesis
Linked pathways: β-carotene -> β-carotene biosynthesis
Evidence in the reference record: computational

Summary (from the reference record of this pathway):
General Background Strigolactones are plant hormones that stimulate the branching and growth of symbiotic arbuscular mycorrhizal fungi, but inhibit plant shoot branching. They promote the probability of establishment of a symbiotic association between the plant and the fungi. The first strigolactone ((+)-strigol) was described from Gossypium hirsutum (cotton) infected by the root parasitic weeds Striga (witchweed) (hence the name). It has been shown that the seeds of the parasites germinated only if they were exposed to stimulant molecules present in the root exudate of the host. Although the nature of strigol was not understood at the time, it was observed that it was active at hormonal levels [PMID 17780042]. Discovery of additional strigolactones from other plants followed, such as sorgolactone from Sorghum bicolor, alectrol from Vigna unguiculata and (+)-orobanchol from Trifolium pratense (red clover). The real purpose of strigolactones, which was understood 40 years after the discovery of strigol, is to promote the formation of symbiotic associations known as arbuscular mycorrhiza, which consist of close interaction between the plants roots and Glomeromycota fungi [PMID 15944706, 16574693]. Arbuscular mycorrhiza, which are found in more than 80% of higher plant species, are one of the most ancient symbioses of land plants. The fungi acquire and deliver nutrients to the plants, which in return provide the fungi with carbohydrates produced by photosynthesis [PMID 15944687]. The lactones induce extensive hyphal branching in germinating spores of the fungi, which increases the chance of contact with the root and subsequently infecting it. The branching phenomenon has been known for more than 30 years before the identity of the chemical signal that promotes it has been traced to strigolactone. Since strigolactones are very labile and active at concentrations as low as picomolar, they are active only in close proximity to potential host roots, ensuring successful interaction between the fungi and the roots. About This Pathway Although the involvement of several dioxygenases in the pathway has been found earlier, full understanding of the earlier steps of the pathway leading to strigolactones biosynthesis was obtained only in 2012 [PMID 22422982]. The first committed step is catalyzed by a β-carotene isomerase, which converts the all-trans version of β-carotene to 9-cis-β-carotene. A dioxygenase, encoded by the CCD7 gene, cleaves this molecule between the 10' and 9' positions, producing 9-cis-10'-apo-β-carotenal (and releasing β-ionone). The key enzyme of the pathway, encoded by the CCD8 gene, catalyzes a complex reaction that involves the incorporation of two oxygen molecules and complete rearrangement, resulting in carlactone, a precursor of strigolactones that already contains some of the important structural features [PMID 22422982]. While the later steps of the pathway are not known yet, it has been proposed that only two additional steps may be necessary to obtain the synthesis of (+)-5-deoxystrigol [PMID 22422982].

Steps:
1. β-carotene <=> 9-cis-β-carotene (EC 5.2.1.14; RXN-13641)
   enzyme: beta-carotene isomerase, encoded by TuG1812G0700003491.01, TuG1812G0700003492.01, TuG1812G0700004540.01, TuG1812G0100000906.01, TuG1812G0100000913.01
2. 9-cis-β-carotene + dioxygen => 9-cis-10'-apo-β-carotenal + β-ionone (EC 1.13.11.68; RXN-13642)
   enzyme: 9-cis-beta-carotene 9',10'-cleavage dioxygenase, encoded by TuG1812G0200004646.01
3. 9-cis-10'-apo-β-carotenal + 2 dioxygen => carlactone + (2E,4E,6E)-7-hydroxy-4-methylhepta-2,4,6-trienal (EC 1.13.11.69; RXN-13643)
   no enzyme is linked to this step in the database
4. carlactone + dioxygen + an oxidized electron carrier => carlactone carboxylate + a reduced two electron carrier + H+ (RXN-13644)
   no enzyme is linked to this step in the database
5. carlactone carboxylate + an oxidized electron carrier + H+ => (+)-5-deoxystrigol + a reduced two electron carrier (RXN-13645)
   no enzyme is linked to this step in the database

Genes (6): TuG1812G0700003491.01, TuG1812G0700003492.01, TuG1812G0700004540.01, TuG1812G0100000906.01, TuG1812G0100000913.01, TuG1812G0200004646.01
